9785 (GEMsforTrophicLevels): Sphingolipid metabolism
Organism: Loxodonta africana
131 reactions and 128 genes.

reaction | equation | compartment | EC | gene rule | PMID
HMR_0738 | H+ + palmitoyl-CoA + serine -> 3-dehydrosphinganine + CO2 + CoA | cytosol | 2.3.1.50 | SPTLC1 and SPTLC3 and SPTLC2 | 17023427, 9363775, 17331073, 11242114, 10722674, 12704216, 1317856
HMR_0741 | 3-dehydrosphinganine + H+ + NADPH -> NADP+ + sphinganine | cytosol | 1.1.1.102 | KDSR | 15328338, 1317856
HMR_0744 | ATP + sphinganine -> ADP + H+ + sphinganine-1-phosphate | cytosol | 2.7.1.91 | DBP or SPHK2 or SPHK1 | 10947957, 10751414, 10802064, 11410609, 2061324
HMR_0746 | H2O + sphinganine-1-phosphate -> Pi + sphinganine | cytosol | 3.1.3.4 | LPIN1 or LPIN2 or LPIN3 or PLPP1 or PLPP3 or PLPP2 | 12411432, 12815058, 7575445
Sphingosine N-Acyltransferase | sphinganine + acyl-CoA pool -> CoA + dihydroceramide pool + H+ | cytosol | 2.3.1.24 | CERS5 or CERS3 or CERS4 or CERS2 | 16793762, 16100120, 18165233, 1317856, 9655376
HMR_0715 | dihydroceramide pool + H+ + NADPH + O2 -> H2O + NADP+ + phytoceramide pool | cytosol | 1.14.-.- | DEGS1 or DEGS2 | 15063729
HMR_0716 | H2O + phytoceramide pool -> phytosphingosine + fatty acid pool | cytosol | 3.5.1.23 | ASAH1 or ACER2 or ACER1 or ASAH2 | 11356846
Sphingosine Kinase 1 | ATP + phytosphingosine -> ADP + H+ + Phytosphingosine-1-Phosphate | cytosol | - | SPHK1 | -
Sphingosine-1-Phosphate Lyase 1 (Phytosphingosine-1-Phosphate, Cytosol) | Phytosphingosine-1-Phosphate -> ethanolamine-phosphate + 2-Hydroxyhexadecanal | cytosol | - | - | -
HMR_0748 | ethanolamine-phosphate + hexadecanal -> sphinganine-1-phosphate | cytosol | 4.1.2.27 | SGPL1 | 8558101, 11018465, 2061324, 5432798
Ceramidase | dihydroceramide pool + H2O <-> sphinganine + fatty acid pool | cytosol | 3.5.1.23 | ASAH1 or ACER2 or ACER1 or ASAH2 | 12133002, 4475632, 5810070
HMR_0754 | dihydroceramide pool + H+ + NADPH + O2 -> ceramide pool + 2 H2O + NADP+ | cytosol | 1.14.-.- | DEGS1 or DEGS2 | 11937514, 9188692, 16137923, 9312549, 9677340, 8449895, 10880336, 10722759
HMR_0736 | ceramide pool + PC-LD pool -> 1,2-diacylglycerol-LD-PC pool + SM pool | cytosol | 2.7.8.27 | SGMS2 or SGMS1 | 17449912, 14685263, 19233134, 4339164, 4817756, 17982138
Sphingomyelin Phosphodiesterase | H2O + SM pool -> ceramide pool + H+ + phosphocholine | cytosol | 3.1.4.12 | SMPD2 or SMPD1 or SMPD4 or ENSLAFG00000031425 or ENPP7 | 10823942, 12885774, 37279
Sphingosine N-Acyltransferase | ceramide pool + CoA + H+ -> sphingosine + acyl-CoA pool | cytosol | 2.3.1.24 | CERS5 or CERS3 or CERS4 or CERS2 | 17713573, 1317856, 9655376
HMR_0773 | ATP + sphingosine -> ADP + H+ + sphingosine-1-phosphate | cytosol | 2.7.1.91 | DBP or SPHK2 or SPHK1 | 10947957, 10751414, 10802064, 11410609, 2061324
HMR_0775 | H2O + sphingosine-1-phosphate -> Pi + sphingosine | cytosol | 3.1.3.4 | LPIN1 or LPIN2 or LPIN3 or PLPP1 or PLPP3 or PLPP2 | 9705349
HMR_0779 | sphingosine-1-phosphate -> ethanolamine-phosphate + hexadecenal | cytosol | 4.1.2.27 | SGPL1 | 18558101, 11018465, 2061324, 5432798
HMR_0781 | H+ + hexadecenal + NADPH -> hexadecanal + NADP+ | cytosol | 1.3.1.27 | - | -
HMR_0760 | ATP + ceramide pool -> ADP + ceramide-1P pool + H+ | cytosol | 2.7.1.138 | CERK | 11956206
Phosphatidate Phosphatase | ceramide-1P pool + H2O -> ceramide pool + Pi | cytosol | 3.1.3.4 | LPIN1 or LPIN2 or PLPPR4 or PLPP4 or LPIN3 or PLPP1 or PLPPR3 or PLPP5 or PLPP3 or PLPP2 or PLPPR2 | 8403799
Ceramide Glucosyltransferase | ceramide pool + UDP-glucose -> glucosylceramide pool + H+ + UDP | cytosol | 2.4.1.80 | UGCG | 10856719
HMR_0762 | glucosylceramide pool + H2O -> ceramide pool + glucose | cytosol | 3.2.1.45 | GBA1 or GBA2 or ENSLAFG00000029577 | 12133002, 4475632, 5810070
Ceramide Diffusion | ceramide pool [extracellular] <-> ceramide pool [cytosol] | several | - | - | -
HMR_8245 | H2O + SM pool -> sphingosylphosphorylcholine + fatty acid pool | cytosol | - | - | -
HMR_8246 | H2O + sphingosylphosphorylcholine -> H+ + phosphocholine + sphingosine | cytosol | 3.1.4.12 | SMPD2 or SMPD1 or SMPD4 or ENSLAFG00000031425 or ENPP7 | -
HMR_8219 | dihydroceramide pool + NADP+ -> ceramide pool + H+ + NADPH | cytosol | - | DEGS1 or DEGS2 | -
HMR_8220 | dihydroceramide pool + FAD -> ceramide pool + FADH2 | cytosol | - | DEGS1 or DEGS2 | -
RE2675 | dihydroceramide pool + H+ + NADH + O2 -> ceramide pool + 2 H2O + NAD+ | cytosol | - | - | 10722759, 10880336, 11937514, 8449895
Sphingolipid C-4 Hydroxylase (Des2) | dihydroceramide pool + H+ + NADPH + O2 -> H2O + NADP+ + Phytoceramide | cytosol | - | DEGS2 | -
Ceramide Cholinephosphotransferase | CDP-choline + ceramide pool <-> CMP + H+ + SM pool | endoplasmic reticulum | 2.7.8.3 | - | 10856719, 13610834
Phosphatidate Phosphatase | H2O + sphingosine-1-phosphate -> Pi + sphingosine | extracellular | 3.1.3.4 | PLPP1 or PLPP3 or PLPP2 | 9705349
HMR_8147 | glucosylceramide pool + UDP-galactose -> H+ + LacCer pool + UDP | Golgi apparatus | 2.4.1.- | B3GNT3 | -
HMR_8148 | LacCer pool + UDP-galactose -> globotriaosylceramide + H+ + UDP | Golgi apparatus | 2.4.1.228 | A4GALT | -
HMR_8149 | globotriaosylceramide + UDP-N-acetyl-D-galactosamine -> globoside + H+ + UDP | Golgi apparatus | 2.4.1.79 | B3GALNT1 | -
HMR_8150 | globoside + UDP-galactose -> galactosylgloboside + H+ + UDP | Golgi apparatus | 2.4.1.- | ENSLAFG00000005853 or ENSLAFG00000026827 | -
HMR_8151 | galactosylgloboside + UDP-N-acetylglucosamine -> glcnac-gal-globoside + H+ + UDP | Golgi apparatus | 2.4.1.- | B3GNT3 | -
HMR_8152 | glcnac-gal-globoside + UDP-galactose -> gal-glcnac-gal-globoside + H+ + UDP | Golgi apparatus | 2.4.1.- | B3GNT3 | -
HMR_8155 | CMP-N-acetylneuraminate + galactosylgloboside -> CMP + H+ + sialyl-galactosylgloboside | Golgi apparatus | 2.4.99.4 | ST3GAL4 or ST3GAL2 or ST3GAL1 | -
HMR_8156 | CMP-N-acetylneuraminate + sialyl-galactosylgloboside -> CMP + H+ + sialyl(1,3)-sialyl(2,6)-galactosylgloboside | Golgi apparatus | 2.4.99.- | ST6GALNAC2 | -
HMR_8159 | CMP-N-acetylneuraminate + sialyl-galactosylgloboside -> CMP + H+ + sialyl(2,3)-sialyl(2,6)-galactosylgloboside | Golgi apparatus | 2.4.99.- | ST6GALNAC2 | -
HMR_8162 | CMP-N-acetylneuraminate + sialyl-galactosylgloboside -> CMP + disialylgalactosylgloboside + H+ | Golgi apparatus | 2.4.99.8 | ST8SIA1 | -
HMR_8221 | galactosylgloboside + GDP-L-fucose -> fucosyl-galactosylgloboside + GDP + H+ | Golgi apparatus | 2.4.1.69 | FUT2 or FUT1 | -
HMR_8194 | globoside + N-acetylgalactosamine -> beta-GalNAc-globoside + H2O | Golgi apparatus | 2.4.1.- | B3GNT3 | -
HMR_8198 | globoside + UDP-N-acetyl-D-galactosamine -> alpha-GalNAc-globoside + H+ + UDP | Golgi apparatus | 2.4.1.88 | GBGT1 | -
HMR_8249 | globotriaosylceramide + UDP-galactose -> galthcrm heparan sulfate + H+ + UDP | Golgi apparatus | 2.4.1.- | B3GNT3 | -
HMR_8250 | galthcrm heparan sulfate + UDP-galactose -> galgalthcrm heparan sulfate + H+ + UDP | Golgi apparatus | 2.4.1.- | B3GNT3 | -
HMR_8251 | galgalthcrm heparan sulfate + UDP-galactose -> galgalgalthcrm heparan sulfate + H+ + UDP | Golgi apparatus | 2.4.1.- | B3GNT3 | -
HMR_8165 | LacCer pool + UDP-N-acetyl-D-galactosamine -> GA2 + H+ + UDP | Golgi apparatus | 2.4.1.92 | B4GALNT1 | -
HMR_8166 | GA2 + UDP-galactose -> GA1 + H+ + UDP | Golgi apparatus | 2.4.1.62 | B3GALT4 | -
HMR_8167 | CMP-N-acetylneuraminate + GA1 -> CMP + GM1b + H+ | Golgi apparatus | 2.4.99.4 | ST3GAL4 or ST3GAL2 or ST3GAL1 | -
HMR_8168 | CMP-N-acetylneuraminate + GM1b -> CMP + GD1alpha + H+ | Golgi apparatus | 2.4.99.-, 2.4.99.7 | ST6GALNAC5 or ENSLAFG00000003495 or ST6GALNAC6 or ST6GALNAC4 | -
HMR_8169 | CMP-N-acetylneuraminate + GD1alpha -> CMP + GT1aalpha + H+ | Golgi apparatus | 2.4.99.- | ST6GALNAC2 | -
HMR_8170 | CMP-N-acetylneuraminate + GT1aalpha -> CMP + GQ1balpha + H+ | Golgi apparatus | 2.4.99.- | ST6GALNAC2 | -
HMR_8171 | CMP-N-acetylneuraminate + GM1b -> CMP + GD1c + H+ | Golgi apparatus | 2.4.99.- | ST8SIA5 | 9199191
HMR_8172 | CMP-N-acetylneuraminate + GA2 -> CMP + GM2alpha + H+ | Golgi apparatus | 2.4.99.- | ST6GALNAC2 | -
HMR_8173 | GM2alpha + UDP-galactose -> GM1alpha + H+ + UDP | Golgi apparatus | 2.4.1.- | B3GNT3 | -
HMR_8174 | CMP-N-acetylneuraminate + GM1alpha -> CMP + GD1beta + H+ | Golgi apparatus | 2.4.99.- | ST6GALNAC2 | -
HMR_8184 | CMP-N-acetylneuraminate + LacCer pool -> CMP + GM3 + H+ | Golgi apparatus | 2.4.99.9 | ST3GAL5 | -
HMR_8179 | CMP-N-acetylneuraminate + GM3 -> CMP + GD3 + H+ | Golgi apparatus | - | ST8SIA1 | -
HMR_8180 | CMP-N-acetylneuraminate + GD3 -> CMP + GT3 + H+ | Golgi apparatus | 2.4.99.- | ST8SIA5 | 9199191
HMR_8192 | GT3 + UDP-N-acetyl-D-galactosamine -> GT2 + H+ + UDP | Golgi apparatus | 2.4.1.92 | B4GALNT1 | -
HMR_8187 | GT2 + UDP-galactose -> GT1c + H+ + UDP | Golgi apparatus | 2.4.1.62 | B3GALT4 | -
HMR_8176 | CMP-N-acetylneuraminate + GT1c -> CMP + GQ1c + H+ | Golgi apparatus | 2.4.99.- | ST6GALNAC2 | -
HMR_8177 | CMP-N-acetylneuraminate + GQ1c -> CMP + GP1c + H+ | Golgi apparatus | 2.4.99.- | ST8SIA5 | 1606358
HMR_8183 | CMP-N-acetylneuraminate + GQ1c -> CMP + GP1calpha + H+ | Golgi apparatus | 2.4.99.- | ST8SIA5 | -
HMR_8228 | acetyl-CoA + GT3 -> 9-O-acetylated-GT3 + CoA | Golgi apparatus | - | SLC33A1 | -
HMR_8191 | GD3 + UDP-N-acetyl-D-galactosamine -> GD2 + H+ + UDP | Golgi apparatus | 2.4.1.92 | B4GALNT1 | -
HMR_8186 | GD2 + UDP-galactose -> GD1b + H+ + UDP | Golgi apparatus | 2.4.1.62 | B3GALT4 | -
HMR_8189 | CMP-N-acetylneuraminate + GD1b -> CMP + GT1b + H+ | Golgi apparatus | 2.4.99.4 | ST3GAL4 or ST3GAL2 or ST3GAL1 | -
HMR_8178 | CMP-N-acetylneuraminate + GT1b -> CMP + GQ1balpha + H+ | Golgi apparatus | 2.4.99.- | ST6GALNAC6 | -
HMR_8181 | CMP-N-acetylneuraminate + GT1b -> CMP + GQ1b + H+ | Golgi apparatus | 2.4.99.- | ST8SIA5 | 9199191
HMR_8226 | acetyl-CoA + GD3 -> 9-O-acetylated-GD3 + CoA | Golgi apparatus | - | SLC33A1 | -
HMR_8190 | GM3 + UDP-N-acetyl-D-galactosamine -> GM2 + H+ + UDP | Golgi apparatus | 2.4.1.92 | B4GALNT1 | -
HMR_8185 | GM2 + UDP-galactose -> GM1 + H+ + UDP | Golgi apparatus | 2.4.1.62 | B3GALT4 | -
HMR_8188 | CMP-N-acetylneuraminate + GM1 -> CMP + GD1a + H+ | Golgi apparatus | 2.4.99.4 | ST3GAL4 or ST3GAL2 or ST3GAL1 | -
HMR_8175 | CMP-N-acetylneuraminate + GD1a -> CMP + GT1aalpha + H+ | Golgi apparatus | 2.4.99.- | ST6GALNAC6 | -
HMR_8182 | CMP-N-acetylneuraminate + GD1a -> CMP + GT1a + H+ | Golgi apparatus | 2.4.99.- | ST8SIA5 | 9199191
HMR_8197 | beta-GalNAc-globoside + H+ + UDP -> globoside + UDP-N-acetyl-D-galactosamine | lysosome | - | - | -
HMR_8201 | alpha-GalNAc-globoside + H+ + UDP -> globoside + UDP-N-acetyl-D-galactosamine | lysosome | 3.2.1.49 | NAGA | -
HMR_0786 | H2O + LacCer pool -> galactose + glucosylceramide pool | lysosome | 3.2.1.23 | GLB1L and LCT and GLB1 and TMPPE | -
HMR_8206 | D-galactosyl-N-acylsphingosine + PAPS -> H+ + PAP + sulfatide galactocerebroside | Golgi apparatus | 2.8.2.11 | GAL3ST1 | -
HMR_8209 | H2O + sulfatide galactocerebroside -> D-galactosyl-N-acylsphingosine + H+ + sulfate | lysosome | - | ARSA | -
HMR_8210 | D-galactosyl-N-acylsphingosine + H2O -> ceramide pool + galactose | lysosome | 3.2.1.46 | GALC | -
HMR_8211 | ceramide pool + H2O -> sphingosine + fatty acid pool | lysosome | - | ASAH1 | -
HMR_8212 | digalactosylceramide + PAPS -> digalactosylceramidesulfate + H+ + PAP | Golgi apparatus | 2.8.2.11 | GAL3ST1 | -
HMR_8217 | digalactosylceramide + H2O -> D-galactosyl-N-acylsphingosine + galactose | lysosome | 3.2.1.22 | GLA | -
HMR_8224 | acetyl-CoA + GD3 -> 9-O-acetylated-GD3 + CoA | cytosol | - | SLC33A1 | -
HMR_8227 | acetyl-CoA + GT3 -> 9-O-acetylated-GT3 + CoA | cytosol | - | SLC33A1 | -
HMR_8233 | H2O + sphinganine-1-phosphate -> Pi + sphinganine | endoplasmic reticulum | 3.1.3.- | SGPP1 | -
HMR_8235 | H2O + sphingosine-1-phosphate -> Pi + sphingosine | endoplasmic reticulum | 3.1.3.- | SGPP1 | -
HMR_8237 | sphinganine-1-phosphate -> ethanolamine-phosphate + hexadecanal | endoplasmic reticulum | 4.1.2.27 | SGPL1 | -
HMR_8238 | H2O + sphingosine-1-phosphate -> ethanolamine-phosphate + H+ + palmitate | endoplasmic reticulum | 4.1.2.27 | SGPL1 | -
HMR_8248 | ceramide pool + UDP-glucose -> glucosylceramide pool + H+ + UDP | endoplasmic reticulum | 2.4.1.80 | UGCG | -
HMR 0765 | glucosylceramide pool + UDP-galactose -> H+ + LacCer pool + UDP | endoplasmic reticulum | 2.4.1.- | B3GNT5 or PIGM or B4GALNT4 or B4GALT1 or UGGT1 or B4GALT5 or B3GNT6 or STT3B or B3GNT2 or GLT8D2 or MGAT4D or POMGNT1 or B3GLCT or GALNTL5 or GBGT1 or ENSLAFG00000005853 or B3GALNT2 or A4GNT or FUT4 or OGT or GALNT7 or B4GALNT2 or STT3A or ALG1 or B4GALNT3 or B3GNT7 or B3GALT1 or B4GALT3 or PIGB or POFUT3 or ENSLAFG00000015156 or UGGT2 or GLT8D1 or MGAT5B or B3GNT4 or PIGV or B3GALT2 or POGLUT1 or B4GALT6 or B4GALT4 or GLT6D1 or POFUT4 or B3GNT3 or B4GALT2 or ENSLAFG00000026827 or B3GNT9 or FUT9 or B4GALT7 or ENSLAFG00000031589 | 10856719
Beta-1, 4 N-Acetylgalactosaminyltransferase | UDP-N-acetyl-D-galactosamine + Galactosyl Glucosyl Ceramide -> GA2 + H+ + UDP | Golgi apparatus | 2.4.1.92 | B4GALNT1 | 1601877, 8702839
Beta-Galactosidase, Lysosomal | H2O + Ganglioside Gm1 -> galactose + GM2 | lysosome | - | CTSA or GLB1 or GM2A or PSAP or GALNS or NEU1 | -
Hexosaminidase A, Lysosomal | GM2 + H2O -> GM3 + N-acetylgalactosamine | lysosome | - | GM2A and HEXA and HEXB | -
Sialidase, Lysosomal (Neu1) | GM3 + H2O -> N-acetylneuraminate + Galactosyl Glucosyl Ceramide | lysosome | - | CTSA and GLB1 and GALNS and NEU1 | -
Beta-Galactosidase, Lysosomal | H2O + GA1 -> galactose + GA2 | lysosome | - | CTSA or GLB1 or GM2A or PSAP or GALNS or NEU1 | -
Hexosaminidase A;Lysosomal Or Hexosaminidase B;Lysosomal | H2O + GA2 -> N-acetylgalactosamine + Galactosyl Glucosyl Ceramide | lysosome | - | (GM2A and HEXA and HEXB) or (GM2A and HEXB) | -
Beta-Galactosidase, Lysosomal | H2O + GD1b -> galactose + GD2 | lysosome | - | GLB1 | -
Hexosaminidase A, Lysosomal | H2O + GD2 -> N-acetylgalactosamine + GD3 | lysosome | - | HEXA and HEXB | -
Beta-Galactosidase Lysosomal | H2O + GM1alpha -> galactose + GM2alpha | lysosome | - | GLB1 | -
Alpha-Galactosidase, Lysosomal | globotriaosylceramide + H2O -> galactose + Galactosyl Glucosyl Ceramide | lysosome | - | PSAP and GLA | -
Sialidase, Cytosol (Neu2) | GD1a + H2O -> N-acetylneuraminate + Ganglioside Gm1 | cytosol | - | NEU2 | -
Sialidase, Cytosol (Neu2) | H2O + Ganglioside Gm1 -> GA1 + N-acetylneuraminate | cytosol | - | NEU2 | -
Sialidase, Cytosol (Neu2) | GD1b + H2O -> N-acetylneuraminate + Ganglioside Gm1 | cytosol | - | NEU2 | -
Sialidase, Plasma Membrane (Neu3) | GD1c + H2O -> N-acetylneuraminate + GM1b | extracellular | - | - | -
Sialidase, Plasma Membrane (Neu3) | H2O + GM1b -> N-acetylneuraminate + GA1 | extracellular | - | NEU3 | -
Sialidase, Plasma Membrane (Neu3) | H2O + GD1a -> N-acetylneuraminate + Ganglioside Gm1 | extracellular | - | NEU3 | -
Sialidase, Plasma Membrane (Neu3) | GQ1b + H2O -> N-acetylneuraminate + GT1b | extracellular | - | NEU3 | -
Sialidase, Plasma Membrane (Neu3) | H2O + GT1b -> N-acetylneuraminate + GD1b | extracellular | - | NEU3 | -
Sialidase, Plasma Membrane (Neu3) | H2O + GD1b -> N-acetylneuraminate + Ganglioside Gm1 | extracellular | - | NEU3 | -
Sialidase, Plasma Membrane (Neu3) | H2O + GD2 -> GM2 + N-acetylneuraminate | extracellular | - | NEU3 | -
Hexosaminidase A, Plasma Membrane | H2O + GM2 -> N-acetylgalactosamine + GM3 | extracellular | - | GM2A and HEXA and HEXB | -
Sialidase, Plasma Membrane (Neu3) | H2O + GM3 -> N-acetylneuraminate + Galactosyl Glucosyl Ceramide | extracellular | - | NEU3 | -
Beta-Galactosidase, Plasma Membrane | H2O + Galactosyl Glucosyl Ceramide -> galactose + glucosylceramide pool | extracellular | - | GLB1 | -
HMR_0766 | galactose + glucosylceramide pool -> H2O + LacCer pool | extracellular | 3.2.1.23 | GLB1L or LCT or GLB1 | 12133002, 4475632, 5810070
Beta-Glucosidase, Plasma Membrane (Gba2) | glucosylceramide pool + H2O -> glucose + ceramide pool | extracellular | - | GBA2 | -
Sphingomyelin Synthase 2 | PC-LD pool + ceramide pool -> SM pool + 1,2-diacylglycerol-LD-PC pool | extracellular | - | SGMS2 | -
Alpha-N-Acetylneuraminate Alpha-2, 8-Sialyltransferase | GM3 + CMP-N-acetylneuraminate -> CMP + H+ + GD3 | extracellular | - | ST8SIA4 | -
Sialidase, Plasma Membrane (Neu3) | H2O + GD3 -> N-acetylneuraminate + GM3 | extracellular | - | NEU3 | -
Sialidase, Nucleus (Neu3 Or Neu1) | H2O + GD1a -> N-acetylneuraminate + Ganglioside Gm1 | nucleus | - | NEU3 or NEU1 | -
Sphingosine Kinase 2 | ATP + sphingosine -> ADP + H+ + sphingosine-1-phosphate | nucleus | - | SPHK2 | -
Sphingosine Kinase 2 | ATP + sphinganine -> ADP + H+ + sphinganine-1-phosphate | nucleus | - | SPHK2 | -
HMR_0733 | ceramide pool + CoA + H+ -> sphingosine + acyl-CoA pool | Golgi apparatus | 3.5.1.23 | ASAH1 or ACER2 or ACER1 or ASAH2 | 16940153
HMR_0735 | ceramide pool + PC-LD pool -> SM pool + 1,2-diacylglycerol-LD-PC pool | Golgi apparatus | 2.7.8.27 | SGMS2 or SGMS1 | 17449912, 14976195, 14685263, 4339164, 4817756
HMR_8242 | H2O + SM pool -> ceramide pool + H+ + phosphocholine | Golgi apparatus | 3.1.4.12 | ENSLAFG00000031425 | -
Sphingomyelin Synthase | ceramide pool + PC-LD pool -> SM pool + 1,2-diacylglycerol-LD-PC pool | nucleus | - | - | -
Neutral Sphingomyelinase | H2O + SM pool -> H+ + ceramide pool + phosphocholine | nucleus | - | ENSLAFG00000031425 | -

Genes: DEGS1, DEGS2, ASAH1, ACER2, ACER1, ASAH2, SGMS2, SGMS1, SPTLC1, SPTLC3, SPTLC2, KDSR, DBP, SPHK2, SPHK1, LPIN1, LPIN2, LPIN3, PLPP1, PLPP3, PLPP2, SGPL1, CERS5, CERS3, CERS4, CERS2, CERK, UGCG, GBA1, GBA2, ENSLAFG00000029577, B3GNT5, PIGM, B4GALNT4, B4GALT1, UGGT1, B4GALT5, B3GNT6, STT3B, B3GNT2, GLT8D2, MGAT4D, POMGNT1, B3GLCT, GALNTL5, GBGT1, ENSLAFG00000005853, B3GALNT2, A4GNT, FUT4, OGT, GALNT7, B4GALNT2, STT3A, ALG1, B4GALNT3, B3GNT7, B3GALT1, B4GALT3, PIGB, POFUT3, ENSLAFG00000015156, UGGT2, GLT8D1, MGAT5B, B3GNT4, PIGV, B3GALT2, POGLUT1, B4GALT6, B4GALT4, GLT6D1, POFUT4, B3GNT3, B4GALT2, ENSLAFG00000026827, B3GNT9, FUT9, B4GALT7, ENSLAFG00000031589, GLB1L, LCT, GLB1, PLPPR4, PLPP4, PLPPR3, PLPP5, PLPPR2, SMPD2, SMPD1, SMPD4, ENSLAFG00000031425, ENPP7, A4GALT, B3GALNT1, ST3GAL4, ST3GAL2, ST3GAL1, ST6GALNAC2, ST8SIA1, B4GALNT1, B3GALT4, ST6GALNAC5, ENSLAFG00000003495, ST6GALNAC6, ST6GALNAC4, ST8SIA5, ST3GAL5, NAGA, TMPPE, GAL3ST1, ARSA, GALC, GLA, FUT2, FUT1, SLC33A1, SGPP1, CTSA, GM2A, PSAP, GALNS, NEU1, HEXA, HEXB, NEU2, NEU3, ST8SIA4